Organism: Lonicera japonica
Source: MapMan bin assignment (PLAZA 5.0)

Genes assigned to this bin (14):
Lj1C280T0, Lj7P555T16, Lj2C39T17, Lj1P617T48, Lj9P571T39, Lj4P736T15, Lj4C4T3, Lj8C80T3, Lj1P942T31, Lj6P659T14, Lj2P205T40, Lj7P527T32, Lj2P241T16, Lj4A89T40

MapMan bin: RNA biosynthesis > transcriptional regulation > AHL transcription factor superfamily > clade-A transcription factor (AHL)
Identifier: 15.5.8.1
Parent bin: RNA biosynthesis > transcriptional regulation > AHL transcription factor superfamily
